Organism: Snodgrassella communis. Proteins placed by automatic annotation (unreviewed entries).

Sub-pathway: D-alanine from L-alanine
Step 1 of 1: alanine racemase (EC 5.1.1.1). Genes: SALWKB29_1564 (A0A066TDS6)
  L-alanine = D-alanine [RHEA:20249]

Pathway: D-alanine biosynthesis (amino-acid biosynthesis) in Snodgrassella communis.
